MapMan bin: Lipid metabolism > fatty acid biosynthesis > acetyl-CoA carboxylation > monomeric acetyl-CoA carboxylase
Species: Chlamydomonas reinhardtii
Database: MapMan bin assignment (PLAZA 5.0)
Identifier: 5.1.3.1
Parent bin: Lipid metabolism > fatty acid biosynthesis > acetyl-CoA carboxylation

Genes assigned to this bin (1):
- CHLRE_08g373050v5 (uncharacterized protein)
